Organism: Naumovozyma castellii. Proteins placed by automatic annotation (unreviewed entries).

Sub-pathway: L-leucine from 3-methyl-2-oxobutanoate
Step 2 of 4: 3-isopropylmalate dehydratase (EC 4.2.1.33). Genes: NCAS0A01660 (NCAS_0A01660, G0V5I8), NCAS0A03480 (NCAS_0A03480, G0V616)
  (2R,3S)-3-isopropylmalate = (2S)-2-isopropylmalate [RHEA:32287]
Step 3 of 4: 3-isopropylmalate dehydrogenase (EC 1.1.1.85). Genes: NCAS0C04870 (NCAS_0C04870, G0VDB5)
  (2R,3S)-3-isopropylmalate + NAD(+) = 4-methyl-2-oxopentanoate + CO2 + NADH [RHEA:32271]

Pathway: L-leucine biosynthesis (amino-acid biosynthesis) in Naumovozyma castellii.
